Styrene degradation - Brevundimonas nasdae
KEGG pathway bnd00643
Organism: Brevundimonas nasdae (Prokaryotes > Bacteria > Alphaproteobacteria > Brevundimonas)
Projected from a reference pathway through KEGG orthologs, so not all of it need apply to this organism.
Class: Metabolism > Xenobiotics biodegradation and metabolism

Reactions
Homogentisate => 4-Maleylacetoacetate. Homogentisate + Oxygen <=> 4-Maleylacetoacetate (R02519, EC 1.13.11.5). Catalysed by homogentisate 1,2-dioxygenase: hmgA (KWG56_18095).
4-Maleylacetoacetate <=> 4-Fumarylacetoacetate (R03181, EC 5.2.1.2). Catalysed by maleylacetoacetate isomerase: maiA (KWG56_14350).
4-Fumarylacetoacetate => Fumarate + Acetoacetate. Acetoacetate + Fumarate <=> 4-Fumarylacetoacetate + H2O (R01364, EC 3.7.1.2). Catalysed by fumarylacetoacetate (FAA) hydrolase: KWG56_17295.
